MapMan bin: RNA biosynthesis > RNA polymerase II-dependent transcription > transcription co-activation > MEDIATOR complex > tail module > component MED5/MED24/MED33
Species: Citrus clementina
Database: MapMan bin assignment (PLAZA 5.0)
Identifier: 15.3.4.4.3.3
Parent bin: RNA biosynthesis > RNA polymerase II-dependent transcription > transcription co-activation > MEDIATOR complex > tail module

Genes assigned to this bin (3):
- LOC18032271 (mediator of RNA polymerase II transcription subunit 33A)
- LOC18039043 (mediator of RNA polymerase II transcription subunit 33A)
- LOC18048410 (mediator of RNA polymerase II transcription subunit 33B)
